Organism: Nitrosomonas mobilis. Proteins placed by automatic annotation (unreviewed entries).

Sub-pathway: protoheme from protoporphyrin-IX
Step 1 of 1: protoporphyrin ferrochelatase (EC 4.98.1.1); coproporphyrin ferrochelatase (EC 4.99.1.9). Genes: hemH (NSMM_880012, A0A1G5SIG8)
  heme b + 2 H(+) = protoporphyrin IX + Fe(2+) [RHEA:22584]
  Fe-coproporphyrin III + 2 H(+) = coproporphyrin III + Fe(2+) [RHEA:49572]

Not placed at a step:
Other members. Genes: NSMM_800093 (A0A1G5SKK5)

Pathway: protoheme biosynthesis (porphyrin-containing compound metabolism) in Nitrosomonas mobilis.
